NAD(+) biosynthesis in Candidatus Liberibacter africanus PTSAPSY

Class: Cofactor biosynthesis. Proteins placed by automatic annotation (unreviewed entries).

Sub-pathway: nicotinate D-ribonucleotide from nicotinate
Step 1 of 1: nicotinate phosphoribosyltransferase (EC 6.3.4.21). Genes: pncB (G293_02865, A0A0G3I2T9)
  5-phospho-alpha-D-ribose 1-diphosphate + nicotinate + ATP + H2O = nicotinate beta-D-ribonucleotide + ADP + phosphate + diphosphate [RHEA:36163]

Sub-pathway: deamido-NAD(+) from nicotinate D-ribonucleotide
Step 1 of 1: nicotinate-nucleotide adenylyltransferase (EC 2.7.7.18). Genes: nadD (G293_03185, A0A0G3I4T0)
  nicotinate beta-D-ribonucleotide + ATP + H(+) = deamido-NAD(+) + diphosphate [RHEA:22860]

Sub-pathway: NAD(+) from deamido-NAD(+) (L-Gln route)
Step 1 of 1: NAD(+) synthase (glutamine-hydrolyzing) (EC 6.3.5.1). Genes: nadE (G293_04845, A0A0G3I3X9)
  deamido-NAD(+) + L-glutamine + ATP + H2O = L-glutamate + AMP + diphosphate + NAD(+) + H(+) [RHEA:24384]
